L-homocysteine biosynthesis in Streptomyces marincola

Class: Amino-acid biosynthesis. Proteins placed by automatic annotation (unreviewed entries).

Sub-pathway: L-homocysteine from S-adenosyl-L-homocysteine
Step 1 of 1: adenosylhomocysteinase (EC 3.13.2.1). Genes: ahcY (CAG99_17405, A0A1W7CZY6)
  S-adenosyl-L-homocysteine + H2O = L-homocysteine + adenosine [RHEA:21708]
